Lipopolysaccharide biosynthesis in Acidisphaera rubrifaciens HS-AP3

Class: Bacterial outer membrane biogenesis. Proteins placed by automatic annotation (unreviewed entries).

Member: 3-deoxy-8-phosphooctulonate synthase (EC 2.5.1.55). Genes: kdsA (Asru_0354_04, A0A0D6P8H5)
  D-arabinose 5-phosphate + phosphoenolpyruvate + H2O = 3-deoxy-alpha-D-manno-2-octulosonate-8-phosphate + phosphate [RHEA:14053]
